Organism: Aquilegia oxysepala
Source: MapMan bin assignment (PLAZA 5.0)

Genes assigned to this bin (36):
Aqoxy1G00851, Aqoxy1G00852, Aqoxy1G01498, Aqoxy1G01499, Aqoxy1G04089, Aqoxy1G04092, Aqoxy1G04097, Aqoxy1G04180, Aqoxy214s002, Aqoxy2G01010, Aqoxy2G02865, Aqoxy2G03580, Aqoxy4G00939, Aqoxy4G01098, Aqoxy4G01103, Aqoxy4G02221, Aqoxy4G02501, Aqoxy4G03287, Aqoxy4G03307, Aqoxy5G01256, Aqoxy5G01257, Aqoxy5G01408, Aqoxy5G01564, Aqoxy5G03280, Aqoxy5G03281,
Aqoxy5G03283, Aqoxy6G00277, Aqoxy6G00932, Aqoxy6G00935, Aqoxy6G01355, Aqoxy6G01475, Aqoxy6G03020, Aqoxy7G00320, Aqoxy7G00330, Aqoxy7G01497, Aqoxy7G01756

MapMan bin: RNA biosynthesis > transcriptional regulation > B3  transcription factor superfamily > transcription factor (REM)
Identifier: 15.5.5.2
Parent bin: RNA biosynthesis > transcriptional regulation > B3  transcription factor superfamily
